GJB2: predicted functional interactions
Reactome functional interaction network. Organism: Homo sapiens.

- GJB2 has a predicted functional interaction (classifier score) with GJA3 (0.91), GJA5 (0.89), GJB3 (0.96).